AGORA2 Achromobacter xylosoxidans ERR2221247: Histidine metabolism
Organism: Achromobacter xylosoxidans ERR2221247
17 reactions and 31 genes.

reaction | equation | compartment | EC | gene rule | PMID
ATPPRT: ATP phosphoribosyltransferase | ATP + 5-Phospho-alpha-D-ribose 1-diphosphate → Diphosphate + 1-(5-Phosphoribosyl)-ATP | cytosol | 2.4.2.17 | ERR2221247.contigs.RAST.CDS.1943 or (unknown gene and ERR2221247.contigs.RAST.CDS.3176) | -
PRATPP: phosphoribosyl-ATP pyrophosphatase | H2O + 1-(5-Phosphoribosyl)-ATP → H+ + Diphosphate + 1-(5-Phosphoribosyl)-AMP | cytosol | 3.6.1.31 | ERR2221247.contigs.RAST.CDS.1951 and ERR2221247.contigs.RAST.CDS.1950 | -
PRAMPC: phosphoribosyl-AMP cyclohydrolase | H2O + 1-(5-Phosphoribosyl)-AMP → 1-(5-Phosphoribosyl)-5-[(5-phosphoribosylamino)methylideneamino]imidazole-4-carboxamide | cytosol | 3.5.4.19 | ERR2221247.contigs.RAST.CDS.1951 and ERR2221247.contigs.RAST.CDS.1950 | -
PRMICI: 1-(5-phosphoribosyl)-5-[(5-phosphoribosylamino)methylideneamino)imidazole-4-carboxamide isomerase | 1-(5-Phosphoribosyl)-5-[(5-phosphoribosylamino)methylideneamino]imidazole-4-carboxamide ⇌ 5-[(5-phospho-1-deoxyribulos-1-ylamino)methylideneamino]-1-(5-phosphoribosyl)imidazole-4-carboxamide | cytosol | 5.3.1.16 | ERR2221247.contigs.RAST.CDS.1948 | -
IG3PS: Imidazole-glycerol-3-phosphate synthase | L-glutamine + 5-[(5-phospho-1-deoxyribulos-1-ylamino)methylideneamino]-1-(5-phosphoribosyl)imidazole-4-carboxamide → 5-Amino-1-(5-Phospho-D-ribosyl)imidazole-4-carboxamide + D-erythro-1-(Imidazol-4-yl)glycerol 3-phosphate + L-glutamate + H+ | cytosol | 2.4.2.- | ERR2221247.contigs.RAST.CDS.1949 and (ERR2221247.contigs.RAST.CDS.1947 or ERR2221247.contigs.RAST.CDS.3375) | -
IGPDH: imidazoleglycerol-phosphate dehydratase | D-erythro-1-(Imidazol-4-yl)glycerol 3-phosphate → H2O + 3-(Imidazol-4-yl)-2-oxopropyl phosphate | cytosol | 4.2.1.19 | ERR2221247.contigs.RAST.CDS.1946 | -
HSTPTr: Histidinol-phosphate aminotransferase (EC 2.6.1.9) | 2-Oxoglutarate + L-Histidinol phosphate ⇌ L-glutamate + 3-(Imidazol-4-yl)-2-oxopropyl phosphate | cytosol | 2.6.1.9 | ERR2221247.contigs.RAST.CDS.5424 and (ERR2221247.contigs.RAST.CDS.3182 or ERR2221247.contigs.RAST.CDS.1945) | -
NFORGLUAH: Nforglu[c] amidohydrolase | H2O + N-Formyl-L-glutamate ⇌ Formate + L-glutamate | cytosol | 3.5.1.68 | ERR2221247.contigs.RAST.CDS.1429 | -
HISTP: histidinol-phosphatase | H2O + L-Histidinol phosphate → L-Histidinol + phosphate | cytosol | 3.1.3.15 | ERR2221247.contigs.RAST.CDS.798 or ERR2221247.contigs.RAST.CDS.3043 | -
HISTDOX: L-histidinol:NAD+ oxidoreductase | L-Histidinol + NAD+ ⇌ H+ + L-Histidinal + NADH | cytosol | - | ERR2221247.contigs.RAST.CDS.1944 | -
HISTLOX: L-histidinal:NAD+ oxidoreductase | H2O + L-Histidinal + NAD+ → 2 H+ + L-histidine + NADH | cytosol | - | ERR2221247.contigs.RAST.CDS.1944 | -
HISD: Histidase | L-histidine → Ammonium + Urocanate | cytosol | 4.3.1.3 | ERR2221247.contigs.RAST.CDS.1841 or ERR2221247.contigs.RAST.CDS.2777 | -
URCN: Urocanase | H2O + Urocanate → 4-Imidazolone-5-propanoate | cytosol | 4.2.1.49 | ERR2221247.contigs.RAST.CDS.2780 or ERR2221247.contigs.RAST.CDS.1843 | -
IZPN: Imidazolonepropionase | 4-Imidazolone-5-propanoate + H2O → N-Formimidoyl-L-glutamate + H+ | cytosol | 3.5.2.7 | ERR2221247.contigs.RAST.CDS.1840 | -
FGLU: formimidoylglutamase | N-Formimidoyl-L-glutamate + H2O + H+ → Formamide + L-glutamate | cytosol | 3.5.3.8 | ERR2221247.contigs.RAST.CDS.2171 | -
IMACTD: Imidazole Acetaldeyde Dehydrogenase | H2O + imidazole-4-acetaldehyde + NAD+ → 2 H+ + imidazol-4-ylacetate + NADH | cytosol | 1.2.1.3 | ERR2221247.contigs.RAST.CDS.638 or ERR2221247.contigs.RAST.CDS.936 or ERR2221247.contigs.RAST.CDS.1775 or ERR2221247.contigs.RAST.CDS.3234 or ERR2221247.contigs.RAST.CDS.800 or ERR2221247.contigs.RAST.CDS.1332 | -
INHINDH: iad[c] amidohydrolase | H2O + Indole-3-acetamide → indole-3-acetate + Ammonium | cytosol | 3.5.1.4 | (ERR2221247.contigs.RAST.CDS.4685 or ERR2221247.contigs.RAST.CDS.3599) or ERR2221247.contigs.RAST.CDS.1625 | -

Genes: ERR2221247.contigs.RAST.CDS.1943, ERR2221247.contigs.RAST.CDS.3176, ERR2221247.contigs.RAST.CDS.2171, ERR2221247.contigs.RAST.CDS.1841, ERR2221247.contigs.RAST.CDS.2777, ERR2221247.contigs.RAST.CDS.1944, ERR2221247.contigs.RAST.CDS.798, ERR2221247.contigs.RAST.CDS.3043, ERR2221247.contigs.RAST.CDS.5424, ERR2221247.contigs.RAST.CDS.3182, ERR2221247.contigs.RAST.CDS.1945, ERR2221247.contigs.RAST.CDS.1949, ERR2221247.contigs.RAST.CDS.1947, ERR2221247.contigs.RAST.CDS.3375, ERR2221247.contigs.RAST.CDS.1946, ERR2221247.contigs.RAST.CDS.638, ERR2221247.contigs.RAST.CDS.936, ERR2221247.contigs.RAST.CDS.1775, ERR2221247.contigs.RAST.CDS.3234, ERR2221247.contigs.RAST.CDS.800, ERR2221247.contigs.RAST.CDS.1332, ERR2221247.contigs.RAST.CDS.4685, ERR2221247.contigs.RAST.CDS.3599, ERR2221247.contigs.RAST.CDS.1625, ERR2221247.contigs.RAST.CDS.1840, ERR2221247.contigs.RAST.CDS.1429, ERR2221247.contigs.RAST.CDS.1951, ERR2221247.contigs.RAST.CDS.1950, ERR2221247.contigs.RAST.CDS.1948, ERR2221247.contigs.RAST.CDS.2780, ERR2221247.contigs.RAST.CDS.1843